IMP biosynthesis via de novo pathway in Nocardioides glacieisoli

Class: Purine metabolism. Proteins placed by automatic annotation (unreviewed entries).

Sub-pathway: IMP from 5-formamido-1-(5-phospho-D-ribosyl)imidazole-4-carboxamide
Step 1 of 1: IMP cyclohydrolase (EC 3.5.4.10); phosphoribosylaminoimidazolecarboxamide formyltransferase (EC 2.1.2.3). Genes: purH (EUA06_08500, A0A4Q2RQV7)
  IMP + H2O = 5-formamido-1-(5-phospho-D-ribosyl)imidazole-4-carboxamide [RHEA:18445]
  (6R)-10-formyltetrahydrofolate + 5-amino-1-(5-phospho-beta-D-ribosyl)imidazole-4-carboxamide = 5-formamido-1-(5-phospho-D-ribosyl)imidazole-4-carboxamide + (6S)-5,6,7,8-tetrahydrofolate [RHEA:22192]

Sub-pathway: N(1)-(5-phospho-D-ribosyl)glycinamide from 5-phospho-alpha-D-ribose 1-diphosphate
Step 1 of 2: amidophosphoribosyltransferase (EC 2.4.2.14). Genes: purF (EUA06_04565, A0A4Q2RXQ4)
  5-phospho-beta-D-ribosylamine + L-glutamate + diphosphate = 5-phospho-alpha-D-ribose 1-diphosphate + L-glutamine + H2O [RHEA:14905]
Step 2 of 2: phosphoribosylamine--glycine ligase (EC 6.3.4.13). Genes: purD (EUA06_04385, A0A4Q2RT98)
  5-phospho-beta-D-ribosylamine + glycine + ATP = N(1)-(5-phospho-beta-D-ribosyl)glycinamide + ADP + phosphate + H(+) [RHEA:17453]

Sub-pathway: N(2)-formyl-N(1)-(5-phospho-D-ribosyl)glycinamide from N(1)-(5-phospho-D-ribosyl)glycinamide (10-formyl THF route)
Step 1 of 1: phosphoribosylglycinamide formyltransferase 1 (EC 2.1.2.2). Genes: purN (EUA06_08495, A0A4Q2RQW5)
  N(1)-(5-phospho-beta-D-ribosyl)glycinamide + (6R)-10-formyltetrahydrofolate = N(2)-formyl-N(1)-(5-phospho-beta-D-ribosyl)glycinamide + (6S)-5,6,7,8-tetrahydrofolate + H(+) [RHEA:15053]

Sub-pathway: 5-amino-1-(5-phospho-D-ribosyl)imidazole from N(2)-formyl-N(1)-(5-phospho-D-ribosyl)glycinamide
Step 1 of 2: phosphoribosylformylglycinamidine synthase (EC 6.3.5.3). Genes: purS (EUA06_04455, A0A4Q2RT40), purL (EUA06_04505, A0A4V1RKM2)
  N(2)-formyl-N(1)-(5-phospho-beta-D-ribosyl)glycinamide + L-glutamine + ATP + H2O = 2-formamido-N(1)-(5-O-phospho-beta-D-ribosyl)acetamidine + L-glutamate + ADP + phosphate + H(+) [RHEA:17129]
Step 1 of 2: phosphoribosylformylglycinamidine synthase (EC 6.3.5.3); glutaminase (EC 3.5.1.2). Genes: purQ (EUA06_04460, A0A4Q2RT34)
  N(2)-formyl-N(1)-(5-phospho-beta-D-ribosyl)glycinamide + L-glutamine + ATP + H2O = 2-formamido-N(1)-(5-O-phospho-beta-D-ribosyl)acetamidine + L-glutamate + ADP + phosphate + H(+) [RHEA:17129]
  L-glutamine + H2O = L-glutamate + NH4(+) [RHEA:15889]
Step 2 of 2: phosphoribosylformylglycinamidine cyclo-ligase (EC 6.3.3.1). Genes: purM (EUA06_04570, A0A4Q2RWJ9)
  2-formamido-N(1)-(5-O-phospho-beta-D-ribosyl)acetamidine + ATP = 5-amino-1-(5-phospho-beta-D-ribosyl)imidazole + ADP + phosphate + H(+) [RHEA:23032]

Sub-pathway: 5-amino-1-(5-phospho-D-ribosyl)imidazole-4-carboxylate from 5-amino-1-(5-phospho-D-ribosyl)imidazole (N5-CAIR route)
Step 1 of 2: 5-(carboxyamino)imidazole ribonucleotide synthase (EC 6.3.4.18). Genes: purK (EUA06_09010, A0A4Q2RU18)
  5-amino-1-(5-phospho-beta-D-ribosyl)imidazole + hydrogencarbonate + ATP = 5-carboxyamino-1-(5-phospho-D-ribosyl)imidazole + ADP + phosphate + 2 H(+) [RHEA:19317]
Step 2 of 2: 5-(carboxyamino)imidazole ribonucleotide mutase (EC 5.4.99.18). Genes: purE (EUA06_09015, A0A4Q2RUC2)
  5-carboxyamino-1-(5-phospho-D-ribosyl)imidazole + H(+) = 5-amino-1-(5-phospho-D-ribosyl)imidazole-4-carboxylate [RHEA:13193]

Sub-pathway: 5-amino-1-(5-phospho-D-ribosyl)imidazole-4-carboxamide from 5-amino-1-(5-phospho-D-ribosyl)imidazole-4-carboxylate
Step 1 of 2: phosphoribosylaminoimidazolesuccinocarboxamide synthase (EC 6.3.2.6). Genes: purC (EUA06_04430, A0A4Q2RUG5)
  5-amino-1-(5-phospho-D-ribosyl)imidazole-4-carboxylate + L-aspartate + ATP = (2S)-2-[5-amino-1-(5-phospho-beta-D-ribosyl)imidazole-4-carboxamido]succinate + ADP + phosphate + 2 H(+) [RHEA:22628]
Step 2 of 2: adenylosuccinate lyase (EC 4.3.2.2). Genes: EUA06_04400 (A0A4Q2RT31)
  (2S)-2-[5-amino-1-(5-phospho-beta-D-ribosyl)imidazole-4-carboxamido]succinate = 5-amino-1-(5-phospho-beta-D-ribosyl)imidazole-4-carboxamide + fumarate [RHEA:23920]
  N(6)-(1,2-dicarboxyethyl)-AMP = fumarate + AMP [RHEA:16853]

Sub-pathway: formate from 10-formyl-5,6,7,8-tetrahydrofolate
Step 1 of 1: formyltetrahydrofolate deformylase (EC 3.5.1.10). Genes: purU (EUA06_04735, A0A4Q2RXE3)
  (6R)-10-formyltetrahydrofolate + H2O = (6S)-5,6,7,8-tetrahydrofolate + formate + H(+) [RHEA:19833]
